Pathway: Base excision repair - Catenibacterium mitsuokai
KEGG pathway cmit03410
Organism: Catenibacterium mitsuokai (Prokaryotes > Bacteria > other Bacillota > Catenibacterium)
The steps and any description are KEGG's general ones. This genome's genes are matched to them by orthology.
Class: Genetic Information Processing > Replication and repair

Base excision repair (BER) is the predominant DNA damage repair pathway for the processing of small base lesions, derived from oxidation and alkylation damages. BER is normally defined as DNA repair initiated by lesion-specific DNA glycosylases and completed by either of the two sub-pathways: short-patch BER where only one nucleotide is replaced and long-patch BER where 2-13 nucleotides are replaced. Each sub-pathway of BER relies on the formation of protein complexes that assemble at the site of the DNA lesion and facilitate repair in a coordinated fashion. This process of complex formation appears to provide an increase in specificity and efficiency to the BER pathway, thereby facilitating the maintenance of genome integrity by preventing the accumulation of highly toxic repair intermediates.

## Genes
  nth (NQ499_09145): endonuclease III [K10773; EC 3.2.2.-, 4.2.99.18]
  NQ499_03070: uracil-DNA glycosylase [K03648; EC 3.2.2.27]
  NQ499_05065: A/G-specific adenine glycosylase [K03575; EC 3.2.2.31]
  mutM (NQ499_09950): bifunctional DNA-formamidopyrimidine glycosylase/DNA-(apurinic or apyrimidinic site) lyase [K10563; EC 3.2.2.23, 4.2.99.18]
  NQ499_09505: DNA-3-methyladenine glycosylase I [K01246; EC 3.2.2.20]
  NQ499_01695: exodeoxyribonuclease III [K01142; EC 3.1.11.2]
  NQ499_11210: deoxyribonuclease IV [K01151; EC 3.1.21.2]
  polA (NQ499_09955): DNA polymerase I [K02335; EC 2.7.7.7]
  ligA (NQ499_05165): NAD-dependent DNA ligase LigA [K01972; EC 6.5.1.2]
